# Nucleotide metabolism > purines > extracellular ATP

Organism: Prasinoderma coloniale
Source: MapMan bin assignment (PLAZA 5.0)

Nucleotide metabolism > purines > extracellular ATP > adenine uptake transporter (AZG) (2):
PRCOL_00001668, PRCOL_00006252

Identifier: 6.1.6
Parent bin: Nucleotide metabolism > purines
Child terms with annotated genes: Nucleotide metabolism > purines > extracellular ATP > adenine uptake transporter (AZG) (2)
